A6I4M1
Organism: Rattus norvegicus (translated from human by orthology)
Identifier: A6I4M1

Regulation collected from pathway and interaction resources:
Pdgfrb (Platelet-derived growth factor receptor beta) activates A6I4M1 [BioGRID, DIP, HINT, HPRD, IntAct, Li2012, PhosphoPoint, PhosphoSite, SIGNOR, SPIKE, SignaLink3, Wang, phosphoELM; PMID 11896619, 7486683, 1314164, 1375321, 1385407, 2157284, 8344248, 8382774, 10697503, 1850098, 16713569, 23331499]
Egfr activates A6I4M1 [CancerCellMap, Cui2007, DOMINO, HINT, HPRD, HPRD-phos, Li2012, Lit-BM-17, NetPath, NetworKIN, PhosphoPoint, PhosphoSite, SIGNOR, SPIKE, Sparser, Wang, iPTMnet, phosphoELM; PMID 1633149, 1850098, 16273093, 1385407, 2176151, 22973453, 8647858, 17570479, 7991458]
Hras (GTPase HRas) activates or inhibits A6I4M1 [Adhesome, BioGRID, HINT, HPRD, Lit-BM-17, SPIKE, Wang; PMID 10592173, 11389730, 1904555, 7628625, 9219684, 26721396, 2833817, 8663024, 16713569]
Arhgap35 (Rho GTPase-activating protein 35) acts on A6I4M1 [Adhesome, BioGRID, HINT, Li2012, Wang; PMID 10713673, 9034330, 31891593, 32540970, 35271311, 36417908]
Dok1 (Docking protein 1) activates A6I4M1 [BioGRID, CancerCellMap, Cui2007, HINT, HPRD, Li2012, NetPath, SPIKE, Wang; PMID 10799545, 11071635, 10688886, 10822173, 9008161, 10640270]
Casp3 (Caspase-3) acts on A6I4M1 [ACSN, HPRD; PMID 16455648, 17613518, 19900451, 9390557, 10200531]
A0A8I5ZQE3 activates A6I4M1 [ACSN, Wang; PMID 11447289, 11997436, 15173823, 17496910]
Ptk2b (Protein-tyrosine kinase 2-beta) acts on A6I4M1 [Adhesome, HPRD, PhosphoPoint, SPIKE, Wang; PMID 10708762, 10713673, 8798684, 16713569]
Spry2 activates A6I4M1 [ACSN, Wang; PMID 11447289, 11997436, 15173823, 17496910]
Src (Proto-oncogene tyrosine-protein kinase Src) activates (majority of sources) or inhibits A6I4M1 [Adhesome, BioGRID, HPRD, PhosphoPoint, SIGNOR, SPIKE, SignaLink3, Wang; PMID 11389730, 1717825, 16713569, 23331499]
Ephb2 activates A6I4M1 [HINT, HPRD, Li2012, PhosphoPoint, SIGNOR, SignaLink3, Wang; PMID 10644995, 9233798, 23331499]
Erbb2 activates A6I4M1 [Cui2007, DOMINO, HINT, Lit-BM-17, PhosphoPoint, SPIKE, Wang; PMID 16273093, 22973453, 24412244]
Igf1r (Insulin-like growth factor 1 receptor) activates A6I4M1 [HPRD, PhosphoPoint, SignaLink3, Wang; PMID 7642582, 18988627, 23331499]
Lck activates A6I4M1 [HPRD, HPRD-phos, PhosphoPoint, PhosphoSite, SignaLink3, Wang, iPTMnet, phosphoELM; PMID 1850098, 11389730, 23331499]
A0A0G2JZE6 activates A6I4M1 [Adhesome, HPRD, SPIKE, Wang; PMID 11350068, 16189514]
A6HL40 activates A6I4M1 [CancerCellMap, Cui2007, HPRD, Li2012, NetPath, SignaLink3, Wang; PMID 11331873, 23331499]
A6JCB2 acts on A6I4M1 [HPRD, PhosphoPoint, SPIKE; PMID 7691175, 16189514]
A6JS76 activates A6I4M1 [HPRD, Li2012, PhosphoPoint, SignaLink3, Wang; PMID 9674711, 23331499]
A6KSF8 acts on A6I4M1 [DOMINO, HINT, PhosphoPoint, SPIKE; PMID 16273093, 22973453]
Abl1 acts on A6I4M1 [Adhesome, HPRD, PhosphoPoint, Wang; PMID 1383690, 8195713]
Erbb4 acts on A6I4M1 [DOMINO, HINT, PhosphoPoint, SPIKE; PMID 16273093, 22973453]
Grb2 (Growth factor receptor-bound protein 2) acts on A6I4M1 [Adhesome, HPRD, Li2012, SPIKE, Wang; PMID 12441060, 16713569]
Hck (Tyrosine-protein kinase HCK) acts on A6I4M1 [HPRD, PhosphoPoint, SPIKE; PMID 7782336, 16189514]
Insr activates A6I4M1 [Adhesome, HPRD, PhosphoPoint, Wang; PMID 1331107, 9593725]
Zap70 acts on A6I4M1 [HPRD, NetPath, PhosphoPoint, SPIKE, Wang; PMID 7760813, 16189514]
A0A8I5ZQ88 activates A6I4M1 [HPRD, KEGG, PhosphoPoint; PMID 16051609]
A0A8J8XNH3 acts on A6I4M1 [BioGRID, HPRD, PhosphoPoint; PMID 1544885]
A6J6S3 acts on A6I4M1 [Adhesome, HPRD, Li2012, PhosphoPoint; PMID 9218456]
A6JD04 activates A6I4M1 [HPRD, PhosphoPoint, PhosphoSite, Wang, phosphoELM; PMID 1850098]
Alk acts on A6I4M1 [PhosphoPoint, SPIKE; PMID 16713569]
Aurkb (Aurora kinase B) acts on A6I4M1 [HPRD, PhosphoPoint; PMID 11976319]
B7SCI8 acts on A6I4M1 [CancerCellMap, Cui2007, HPRD, NetPath, PhosphoPoint, PhosphoSite, SPIKE, Wang, phosphoELM; PMID 11071635]
Bcr (Breakpoint cluster region protein) activates A6I4M1 [HPRD, PhosphoPoint, Wang; PMID 1383690]
Cd5 acts on A6I4M1 [HPRD, Li2012, Wang; PMID 9603468]
Csf1r acts on A6I4M1 [HPRD, PhosphoPoint, PhosphoSite, phosphoELM; PMID 2172781]
Csk (Tyrosine-protein kinase CSK) acts on A6I4M1 [Adhesome, HPRD, PhosphoPoint, Wang; PMID 7544435]
Kdr acts on A6I4M1 [HPRD, PhosphoPoint; PMID 10319320]
Lyn (Tyrosine-protein kinase Lyn) acts on A6I4M1 [Adhesome, HPRD, NetPath, PhosphoPoint, SPIKE, Wang; PMID 8395016]
Map4k4 acts on A6I4M1 [HPRD, PhosphoPoint; PMID 10669731]
Ntrk1 (High affinity nerve growth factor receptor) activates A6I4M1 [HPRD, PhosphoPoint, Wang; PMID 8384556]
Signalling regulators without a cited paper, each activates A6I4M1: A0A0G2K0E9, A0A0G2K8Y8, A6J3H1, Angpt1, Bdnf, Cd79a, Cd79b, Egf, Flt1, Nf1, Ngf, Ntf3, Ntf4, Ntrk2, Ntrk3, Pdgfb, Pdgfd, Sdc2, Sipa1, Tek, Vegfb [Wang]; A0A8I5ZYG5, A6I681, Gna12 [Cui2007, Wang]; A6IFX9, Ephb1 [KEGG]
Signalling regulators without a cited paper, each acts on A6I4M1: Flt3 [HPRD, PhosphoSite, phosphoELM]
A0A0G2JSI8 regulates transcription of A6I4M1 [HTRIdb; PMID 20610535]
Foxp3 regulates transcription of A6I4M1 [HTRIdb; PMID 20554955]
Binding partners, no direction known: A6I4M1 [HINT, HPRD, NetPath; PMID 11976319, 17188236, 31891593, 32540970, 36417908, 11071635, 9079622]; A6I5C4 [HPRD, SPIKE; PMID 1336372, 16713569]; A6JWI9 [HPRD, SPIKE; PMID 11786539, 16189514]; Anxa6 [HPRD, Lit-BM-17, SPIKE; PMID 10571081, 8798684, 16189514]; Arhgap1 [HPRD, SPIKE; PMID 9034330, 16189514]; Arhgap5 [Adhesome, HPRD; PMID 10713673, 8537347]; Cav1 [Adhesome, DIP, HINT; PMID 15504032, 20808760]; Dlc1 [Adhesome, DOMINO, HINT, IntAct, Lit-BM-17; PMID 19151751, 24412244]; Dnaja3 [HPRD, SPIKE; PMID 11116152, 16713569]; Dok2 [HPRD, NetPath, SPIKE, Wang; PMID 10428862, 10508618, 10799545, 9697832, 16189514]; Fyn [Adhesome, SPIKE; PMID 10708762, 8395016, 16713569]; Gab1 [Adhesome, HINT, Lit-BM-17, Wang; PMID 15574420, 24728074]; Khdrbs1 [Cui2007, HINT, HPRD, SPIKE, Wang; PMID 11604231, 1385407, 1545818, 7537265, 16713569]; Nck1 [HPRD, IntAct, Lit-BM-17, SPIKE, Wang; PMID 10508618, 21664272, 9233798, 16189514]; Tsc1 [InnateDB, SPIKE; PMID 17355907]